A KEGG organism pathway
Organism: Bactrocera oleae (olive fruit fly) (Eukaryotes > Animals > Insects > Diptera)
Projected from a reference pathway through KEGG orthologs, so not all of it need apply to this organism.

## Interactions and regulation (reference wiring, genes placed by orthology)
  Key: -> activation, -| inhibition, => induced expression, =| repressed expression, --- binding, -+- dissociation, ..> indirect effect, -/- lost interaction, ... state change.
  aos -| spi
  spi -> Egfr
  Egfr -> Shc
  Shc -> Sos
  Sos -> Ras85D
  Ras85D -> Raf
  Raf --- 14-3-3zeta
  Raf phosphorylates Dsor1
  Dsor1 phosphorylates rl
  rl -| gro; aop (phosphorylation)
  gro =| tll; hkb
  aop =| lz; phyl
  phyl --- 106616270 [SIAH1]; ttk
  ttk =| lz
  106616270 [SIAH1] --- ebi
  106616270 [SIAH1] -> eff
  eff -| ttk (ubiquitination)
  vn -> Egfr
  grk -> Egfr
  kek1 -| Egfr
  vap -| Ras85D
  Krn -> Egfr
  boss -| sev
  sev -> drk; csw
  drk -> Sos
  csw -> drk
  sty -| drk
  sty -> RasGAP1
  RasGAP1 -| Ras85D
  mts dephosphorylates ksr and Raf
  ksr --- 14-3-3zeta
  cnk -> Raf
  cnk --- ave
  PTP-ER -| rl (dephosphorylation)
  msk -> rl
  edl -| aop
  emb -| aop
  Src64B phosphorylates Dok
  Dok -> Shark
  Shark ..> msn
  msn phosphorylates slpr and 106621569 [MAP3K7]
  msn --- Traf6
  Traf6 --- 106621569 [MAP3K7]
  106621569 [MAP3K7] phosphorylates Mkk4
  Mkk4 phosphorylates bsk
  bsk phosphorylates Jra
  bsk -| aop (phosphorylation)
  aop =| dpp; chic; puc; hid
  puc -| bsk (dephosphorylation)
  Jra --- kay
  Btk phosphorylates Dok
  peb -| the complex of Jra + kay
  the complex of Jra + kay => dpp; chic; puc; hid
  raw -| the complex of Jra + kay
  egr -> wgn
  wgn -> Traf6
  Mtl group (Mtl, Rac1, Rac2, RhoL) -> msn; slpr
  alph -| slpr; 106621569 [MAP3K7] (dephosphorylation)
  Cka --- bsk; Jra; kay
  CYLD -> Traf6
  Tab2 --- Traf6; 106621569 [MAP3K7]
  Mekk1 phosphorylates lic
  lic phosphorylates p38b/106619598 [P38]
  p38b/106619598 [P38] ..> grk
  p38b/106619598 [P38] phosphorylates Atf-2 and Mef2
  p38b/106619598 [P38] => bi (indirect effect)
  Atf-2 => Duox
  Mef2 => Sod2
  Ask1 phosphorylates lic
  106621569 [MAP3K7] phosphorylates lic
  slpr phosphorylates lic
  dpp -> tkv
  tkv ..> p38b/106619598 [P38]

## Genes
  tsl (106625162): torso-like protein [K12377]
  fs(1)M3 (106615318): uncharacterized protein fs(1)M3 [K20227]
  fs(1)N (106615441): uncharacterized protein fs(1)N isoform X2 [K20228]
  aos (106621298): protein giant-lens [K02104]
  vn (106620432): protein vein isoform X1 [K16690]
  spi (106625675): protein spitz [K20229]
  grk (106615087): protein gurken [K02447]
  Krn (106618187): protein spitz [K16691]
  Egfr (106627005): epidermal growth factor receptor isoform X1 [K04361; EC 2.7.10.1]
  kek1 (106621415): uncharacterized protein kek1 [K20230]
  boss (106620857): protein bride of sevenless isoform X1 [K04623]
  sev (106617166): protein sevenless isoform X1 [K05088; EC 2.7.10.1]
  Shc (106626769): SHC-transforming protein 1 isoform X1 [K06279]
  drk (106614467): growth factor receptor-bound protein 2 [K04364]
  csw (106621284): tyrosine-protein phosphatase corkscrew isoform X1 [K07293; EC 3.1.3.48]
  Sos (106617462): protein son of sevenless [K03099]
  sty (106625066): protein sprouty [K17383]
  Ras85D (106618101): ras-like protein 1 [K07827]
  vap (106623162): ras GTPase-activating protein 1 isoform X2 [K04352]
  RasGAP1 (106620347): GTPase-activating protein [K12380]
  Raf (106617209): raf homolog serine/threonine-protein kinase Raf [K04365; EC 2.7.11.1]
  14-3-3zeta (106623059): 14-3-3 protein zeta isoform X1 [K16197]
  mts (106614976): serine/threonine-protein phosphatase PP2A [K04382; EC 3.1.3.16]
  cnk (106615389): uncharacterized protein cnk [K17536]
  ave (106626875): protein aveugle [K28209]
  ksr (106618088): kinase suppressor of Ras 2 [K18529; EC 2.7.11.1]
  Dsor1 (106616301): dual specificity mitogen-activated protein kinase kinase dSOR1 isoform X1 [K04368; EC 2.7.12.2]
  rl (106617829): mitogen-activated protein kinase ERK-A [K04371; EC 2.7.11.24]
  PTP-ER (106627764): uncharacterized protein PTP-ER [K20220; EC 3.1.3.48]
  msk (106619806): importin-7 [K20223]
  tll (106625368): protein tailless [K08545]
  gro (106618345): protein groucho isoform X1 [K04497]
  hkb (106617232): Krueppel-like factor luna [K12379]
  aop (106616733): ets DNA-binding protein pokkuri [K03211]
  edl (106627803): ETS homologous factor [K20232]
  emb (106624255): exportin-1 [K14290]
  ttk (106619096): protein tramtrack, alpha isoform isoform X1 [K09237]
  phyl (106625099): protein phyllopod [K20233]
  106616270: E3 ubiquitin-protein ligase sina [K04506; EC 2.3.2.27]
  ebi (106619713): F-box-like/WD repeat-containing protein ebi isoform X1 [K04508]
  eff (106624471): ubiquitin-conjugating enzyme E2-17 kDa [K06689; EC 2.3.2.23]
  [EC:2.3.2.23]
  lz (106624801): protein lozenge isoform X1 [K20214]
  egr (106619431): protein eiger isoform X1 [K16678]
  wgn (106615744): tumor necrosis factor receptor superfamily member wengen [K16679]
  Dok (106623620): uncharacterized protein Dok [K20234]
  Src64B (106626167): tyrosine-protein kinase Src64B [K05704; EC 2.7.10.2]
  Btk (106614965): tyrosine-protein kinase Btk isoform X1 [K07364; EC 2.7.10.2]
  Shark (106623317): tyrosine-protein kinase Shark isoform X1 [K17512; EC 2.7.10.2]
  msn (106618185): serine/threonine-protein kinase mig-15 isoform X1 [K08840; EC 2.7.11.1]
  Mtl (106618789): ras-related C3 botulinum toxin substrate 1 isoform X1 [K04392]
  Rac1 (106622872): ras-related protein Rac1 [K04392]
  Rac2 (106623670): ras-related protein Rac1 [K04392]
  RhoL (106627672): ras-like GTP-binding protein RhoL [K04392]
  Traf6 (106618464): TNF receptor-associated factor 6 [K03175; EC 2.3.2.27]
  CYLD (106617717): ubiquitin carboxyl-terminal hydrolase CYLD isoform X1 [K08601; EC 3.4.19.12]
  Tab2 (106614491): transcription factor kayak isoform X1 [K04404]
  slpr (106623485): uncharacterized protein slpr isoform X2 [K04417; EC 2.7.11.25]
  106621569: mitogen-activated protein kinase kinase kinase 7 [K04427; EC 2.7.11.25]
  alph (106619642): protein phosphatase 1B isoform X1 [K04461; EC 3.1.3.16]
  Mkk4 (106620473): dual specificity mitogen-activated protein kinase kinase 4 isoform X1 [K04430; EC 2.7.12.2]
  bsk (106614716): stress-activated protein kinase JNK [K04440; EC 2.7.11.24]
  Cka (106615613): striatin-3 isoform X1 [K17608]
  Jra (106627234): transcription factor Jra [K04448]
  kay (106616171): transcription factor kayak isoform X1 [K09031]
  peb (106615395): ras-responsive element-binding protein 1 [K20210]
  raw (106627163): uncharacterized protein raw isoform X1 [K20235]
  dpp (106623787): protein decapentaplegic isoform X1 [K04662]
  chic (106623840): profilin [K05759]
  puc (106621007): tyrosine-protein phosphatase vhp-1 isoform X1 [K20216; EC 3.1.3.16, 3.1.3.48]
  hid (106621213): cell death protein hid isoform X2 [K20016]
  tkv (106616764): bone morphogenetic protein receptor type-1B isoform X2 [K13578; EC 2.7.11.30]
  Mekk1 (106623797): mitogen-activated protein kinase kinase kinase 4 isoform X1 [K04428; EC 2.7.11.25]
  Ask1 (106627711): mitogen-activated protein kinase kinase kinase 15 [K04426; EC 2.7.11.25]
  lic (106620421): dual specificity mitogen-activated protein kinase kinase 6 [K04432; EC 2.7.12.2]
  106619598: mitogen-activated protein kinase p38a [K04441; EC 2.7.11.24]
  p38b (106625158): mitogen-activated protein kinase p38b [K04441; EC 2.7.11.24]
  Atf-2 (106621609): cyclic AMP-dependent transcription factor ATF-2 [K04450]
  Duox (106625065): dual oxidase isoform X1 [K13411; EC 1.6.3.1, 1.11.1.-]
  bi (106618539): optomotor-blind protein isoform X1 [K10176]
  Mef2 (106623447): myocyte-specific enhancer factor 2 isoform X1 [K09260]
  Sod2 (106617866): superoxide dismutase [Mn], mitochondrial [K04564; EC 1.15.1.1]

Name of this pathway: MAPK signaling pathway - fly - Bactrocera oleae (olive fruit fly)
KEGG pathway bod04013
Class: Environmental Information Processing > Signal transduction
